Photobacterium_phosphoreum_MAG_01_testmultiplegenomes (TheMEMOLab/SalmonMicrobialGenomeAtlas_SMGA): Biotin metabolism
Organism: Photobacterium phosphoreum
3 reactions and 2 genes.
The model file names no subsystems; reactions are grouped by the subsystem or pathway that their identifiers have in BiGG, VMH, KEGG or MetaCyc, so a group may be only a fragment of its pathway.

1. biotin CoA ligase AMP forming, EC 6.2.1.11, 6.3.4.10, 6.3.4.11
   ATP + Biotin -> Diphosphate + Biotinyl 5 AMP  (cytosol)
   Genes: Photobacterium_phosphoreum_MAG_01__testmultiplegenomes.RAST.CDS.474

2. Biotinyl 5 AMP apo carboxylase ligase AMP forming, EC 6.3.4.10, 6.3.4.11, 6.3.4.15
   Biotinyl 5 AMP + Apocarboxylase (Lys residue) <-> H+ + AMP + Holocarboxylase (biotin covalent bound to Lys residue of apoC)  (cytosol)
   Genes: Photobacterium_phosphoreum_MAG_01__testmultiplegenomes.RAST.CDS.474

3. pimelyl acyl carrier protein methyl ester hydrolase, EC 3.1.1.85
   H2O + O-[S-(6-methoxycarbonylhexanoyl)pantetheine-4'-phosphoryl]-L-serine(1-) residue <-> Methanol + 7-Hydroxy-7-oxoheptanoyl-[acyl-carrier protein]  (cytosol)
   Genes: Photobacterium_phosphoreum_MAG_01__testmultiplegenomes.RAST.CDS.120